One subsystem of EMBL GEMs Thermosipho melanesiensis BI429, a genome-scale metabolic model of Thermosipho melanesiensis BI429: 74 reactions and 54 genes.
The model file names no subsystems; reactions are grouped by the subsystem or pathway that their identifiers have in BiGG, VMH, KEGG or MetaCyc, so a group may be only a fragment of its pathway.

1. 5-amino-6-(5-phosphoribosylamino)uracil reductase, EC 1.1.1.193
   5-Amino-6-(5'-phosphoribosylamino)uracil + H+ + NADPH => 5-Amino-6-(5'-phosphoribitylamino)uracil + NADP+  (cytosol)
   Genes: WP_041426137.1

2. Pyrimidine phosphatase, EC 3.1.3.-
   5-Amino-6-(5'-phosphoribitylamino)uracil + H2O => 4-(1-D-Ribitylamino)-5-aminouracil + Phosphate  (cytosol)

3. Riboflavin synthase, EC 2.5.1.78
   4-(1-D-Ribitylamino)-5-aminouracil + 3,4-dihydroxy-2-butanone 4-phosphate => 6,7-Dimethyl-8-(1-D-ribityl)lumazine + 2 H2O + Phosphate  (cytosol)
   Genes: WP_012056283.1 and WP_012056285.1

4. Riboflavin synthase, EC 2.5.1.9
   2 6,7-Dimethyl-8-(1-D-ribityl)lumazine => 4-(1-D-Ribitylamino)-5-aminouracil + Riboflavin  (cytosol)
   Genes: WP_012056283.1 and WP_012056285.1

5. Riboflavin kinase, EC 2.7.1.26
   ATP + Riboflavin => ADP + FMN + H+  (cytosol)

6. FMN adenylyltransferase, EC 2.7.7.2
   ATP + FMN + H+ => FAD + Diphosphate  (cytosol)
   Genes: WP_041425928.1

7. FMN reductase, EC 1.5.1.42
   FMN + H+ + NADH => Reduced FMN + NAD+  (cytosol)
   Genes: WP_012056250.1

8. Aspartate 1-decarboxylase, EC 4.1.1.15
   L-Aspartate + H+ => Beta-Alanine + CO2  (cytosol)
   Genes: WP_012056517.1

9. Pantothenate synthase, EC 6.3.2.1
   Beta-Alanine + ATP + (R)-Pantoate => AMP + H+ + (R)-Pantothenate + Diphosphate  (cytosol)
   Genes: WP_012057813.1

10. Pantothenate kinase, EC 2.7.1.33
   ATP + (R)-Pantothenate => D-4'-Phosphopantothenate + ADP + H+  (cytosol)
   Genes: WP_012057571.1 or WP_012057573.1

11. Phosphopantothenate-cysteine ligase, EC 6.3.2.5
   D-4'-Phosphopantothenate + CTP + L-Cysteine => N-((R)-4-Phosphopantothenoyl)-L-cysteine + CMP + H+ + Diphosphate  (cytosol)
   Genes: WP_041426239.1

12. Phosphopantothenoylcysteine decarboxylase, EC 4.1.1.36
   N-((R)-4-Phosphopantothenoyl)-L-cysteine + H+ => CO2 + Pantetheine 4'-phosphate  (cytosol)
   Genes: WP_041426239.1

13. Pantetheine-phosphate adenylyltransferase, EC 2.7.7.3
   ATP + H+ + Pantetheine 4'-phosphate => Dephospho-CoA + Diphosphate  (cytosol)
   Genes: WP_012056744.1

14. Dephospho-CoA kinase, EC 2.7.1.24
   ATP + Dephospho-CoA => ADP + CoA + H+  (cytosol)
   Genes: WP_012058038.1

15. L-aspartate oxidase, EC 1.4.3.16
   L-Aspartate + O2 => H+ + Hydrogen peroxide + Iminoaspartate  (cytosol)

16. Quinolinate synthase, EC 2.5.1.72
   Dihydroxyacetone phosphate + Iminoaspartate => 2 H2O + Phosphate + Quinolinate  (cytosol)
   Genes: WP_012057786.1

17. Nicotinate-nucleotide diphosphorylase (carboxylating), EC 2.4.2.19
   2 H+ + 5-Phospho-alpha-D-ribose 1-diphosphate + Quinolinate => CO2 + Nicotinate D-ribonucleotide + Diphosphate  (cytosol)
   Genes: WP_012057787.1

18. Biotin synthase, EC 2.8.1.6
   Dethiobiotin + 2 Sulfur <=> Biotin + Hydrogen sulfide  (cytosol)
   Genes: WP_012056274.1 or WP_012057800.1

19. Cobinamide adenyltransferase, EC 2.5.1.17
   ATP + Cobinamide + H+ <=> Adenosyl cobinamide + Inorganic triphosphate  (cytosol)
   Genes: WP_012057083.1

20. Cob(I)alamin adenosyltransferase, EC 2.5.1.17
   ATP + Cob(I)alamin + H+ <=> Adenosylcobalamin + Inorganic triphosphate  (cytosol)
   Genes: WP_012057083.1

21. Cobinamide adenyltransferase
   ATP + Cobinamide + H2O => Adenosyl cobinamide + Phosphate + Diphosphate  (cytosol)

22. Cob(I)alamin adenosyltransferase, EC 2.5.1.17
   ATP + Cob(I)alamin + H2O => Adenosylcobalamin + Phosphate + Diphosphate  (cytosol)

23. 3,4-Dihydroxy-2-butanone-4-phosphate synthase, EC 4.1.99.12
   D-Ribulose 5-phosphate => 3,4-dihydroxy-2-butanone 4-phosphate + Formate + H+  (cytosol)
   Genes: WP_012056284.1

24. Dihydrofolate synthase, EC 6.3.2.17
   ATP + Dihydropteroate + L-Glutamate => ADP + 7,8-Dihydrofolate + H+ + Phosphate  (cytosol)
   Genes: WP_012057771.1

25. Dihydrofolate reductase, EC 1.5.1.3
   7,8-Dihydrofolate + H+ + NADPH <=> NADP+ + 5,6,7,8-Tetrahydrofolate  (cytosol)
   Genes: WP_012056871.1

26. GDP diphosphokinase, EC 2.7.6.5
   ATP + GDP => AMP + H+ + Guanosine 3',5'-bis(diphosphate)  (cytosol)
   Genes: WP_012057524.1

27. Guanosine-3',5'-bis(diphosphate) 3'-diphosphatase, EC 3.1.7.2
   H2O + Guanosine 3',5'-bis(diphosphate) => GDP + Diphosphate  (cytosol)

28. Glutathione oxidoreductase, EC 1.8.1.7
   Oxidized glutathione + H+ + NADPH <=> 2 Reduced glutathione + NADP+  (cytosol)

29. GTP cyclohydrolase I, EC 3.5.4.16
   GTP + H2O => 2-Amino-4-hydroxy-6-(erythro-1,2,3-trihydroxypropyl)dihydropteridine triphosphate + Formate + H+  (cytosol)
   Genes: WP_012056438.1 or WP_012056759.1

30. Dihydroneopterin triphosphate pyrophosphatase, EC 3.6.1.67
   2-Amino-4-hydroxy-6-(erythro-1,2,3-trihydroxypropyl)dihydropteridine triphosphate + H2O => Dihydroneopterin monophosphate + H+ + Diphosphate  (cytosol)
   Genes: WP_012056907.1 or WP_077277062.1

31. Dihydroneopterin monophosphate dephosphorylase, EC 3.6.1.-
   Dihydroneopterin monophosphate + H2O => Dihydroneopterin + Phosphate  (cytosol)
   Genes: WP_012056907.1 or WP_077277062.1

32. GTP diphosphokinase, EC 2.7.6.5
   ATP + GTP => AMP + Guanosine 3'-diphosphate 5'-triphosphate + H+  (cytosol)
   Genes: WP_012057524.1

33. Guanosine 3'-diphosphate 5'-triphosphate 3'-diphosphatase, EC 3.1.7.2
   Guanosine 3'-diphosphate 5'-triphosphate + H2O => GTP + Diphosphate  (cytosol)

34. Hydroxymethylpyrimidine kinase (ATP), EC 2.7.1.49
   4-Amino-5-hydroxymethyl-2-methylpyrimidine + ATP => 4-Amino-2-methyl-5-phosphomethylpyrimidine + ADP + H+  (cytosol)
   Genes: WP_041426257.1

35. Phosphomethylpyrimidine kinase, EC 2.7.4.7
   4-Amino-2-methyl-5-phosphomethylpyrimidine + ATP => 2-Methyl-4-amino-5-hydroxymethylpyrimidine diphosphate + ADP  (cytosol)
   Genes: WP_041426257.1

36. Thiamine-phosphate diphosphorylase, EC 2.5.1.3
   2-Methyl-4-amino-5-hydroxymethylpyrimidine diphosphate + 4-Methyl-5-(2-phosphoethyl)-thiazole + H+ => Diphosphate + Thiamin monophosphate  (cytosol)

37. Thiamine-phosphate kinase, EC 2.7.4.16
   ATP + Thiamin monophosphate => ADP + Thiamine diphosphate  (cytosol)

38. 3-methyl-2-oxobutanoate hydroxymethyltransferase, EC 2.1.2.11
   3-Methyl-2-oxobutanoate + H2O + 5,10-Methylenetetrahydrofolate => 2-Dehydropantoate + 5,6,7,8-Tetrahydrofolate  (cytosol)
   Genes: WP_012057515.1

39. 2-dehydropantoate 2-reductase, EC 1.1.1.169
   2-Dehydropantoate + H+ + NADPH => NADP+ + (R)-Pantoate  (cytosol)

40. NAD diphosphatase, EC 3.6.1.9
   H2O + NAD+ => AMP + 2 H+ + NMN  (cytosol)
   Genes: WP_012057715.1

41. Nicotinamide-nucleotide adenylyltransferase, EC 2.7.7.18
   ATP + H+ + NMN => NAD+ + Diphosphate  (cytosol)
   Genes: WP_041425919.1

42. NAD kinase, EC 2.7.1.23
   ATP + NAD+ => ADP + H+ + NADP+  (cytosol)
   Genes: WP_012057745.1

43. NAD nucleosidase, EC 3.5.1.-
   H2O + NAD+ => ADPribose + H+ + Nicotinamide  (cytosol)

44. Nicotinamidase, EC 3.5.1.19
   H2O + Nicotinamide => Nicotinate + Ammonium  (cytosol)
   Genes: WP_012056312.1

45. NAD synthase (nh3), EC 6.3.1.5
   ATP + Deamino-NAD+ + Ammonium => AMP + H+ + NAD+ + Diphosphate  (cytosol)
   Genes: WP_012056325.1 or WP_012057610.1

46. Naphthoate synthase, EC 4.1.3.36
   O-Succinylbenzoyl-CoA => CoA + 1,4-Dihydroxy-2-naphthoate  (cytosol)

47. 1,4-dihydroxy-2-naphthoate octaprenyltransferase, EC 2.5.1.74
   1,4-Dihydroxy-2-naphthoate + H+ + All-trans-Octaprenyl diphosphate => 2-Demethylmenaquinol 8 + CO2 + Diphosphate  (cytosol)

48. S-adenosylmethione:2-demthylmenaquinole methyltransferase (menaquinone 8), EC 2.1.1.163
   2-Demethylmenaquinol 8 + S-Adenosyl-L-methionine => S-Adenosyl-L-homocysteine + H+ + Menaquinol 8  (cytosol)
   Genes: WP_012057327.1

49. Alanine transaminase
   L-Alanine + Pyridoxal 5'-phosphate => Pyridoxamine 5'-phosphate + Pyruvate  (cytosol)

50. Hypothetical enyme, EC 3.1.3.74
   H2O + Pyridoxamine 5'-phosphate => Phosphate + Pyridoxamine  (cytosol)
   Genes: WP_012056281.1

51. Pyridoxamine kinase, EC 2.7.1.35
   ATP + Pyridoxamine => ADP + H+ + Pyridoxamine 5'-phosphate  (cytosol)

52. Pyridoxamine 5'-phosphate oxidase, EC 1.4.3.5
   H2O + O2 + Pyridoxamine 5'-phosphate => Hydrogen peroxide + Ammonium + Pyridoxal 5'-phosphate  (cytosol)
   Genes: WP_012057986.1

53. 1-deoxy-D-xylulose 5-phosphate synthase, EC 2.2.1.7
   Glyceraldehyde 3-phosphate + H+ + Pyruvate => CO2 + 1-deoxy-D-xylulose 5-phosphate  (cytosol)
   Genes: WP_012056487.1

54. 1-deoxy-D-xylulose reductoisomerase, EC 1.1.1.267
   1-deoxy-D-xylulose 5-phosphate + H+ + NADPH => 2-C-methyl-D-erythritol 4-phosphate + NADP+  (cytosol)
   Genes: WP_012056278.1

55. 2-C-methyl-D-erythritol 4-phosphate cytidylyltransferase, EC 2.7.7.60
   2-C-methyl-D-erythritol 4-phosphate + CTP + H+ => 4-(cytidine 5'-diphospho)-2-C-methyl-D-erythritol + Diphosphate  (cytosol)
   Genes: WP_012058115.1

56. 4-(cytidine 5'-diphospho)-2-C-methyl-D-erythritol kinase, EC 2.7.1.148
   4-(cytidine 5'-diphospho)-2-C-methyl-D-erythritol + ATP => 2-phospho-4-(cytidine 5'-diphospho)-2-C-methyl-D-erythritol + ADP + H+  (cytosol)
   Genes: WP_012056551.1

57. 2-C-methyl-D-erythritol 2,4-cyclodiphosphate synthase, EC 4.6.1.12
   2-phospho-4-(cytidine 5'-diphospho)-2-C-methyl-D-erythritol => 2-C-methyl-D-erythritol 2,4-cyclodiphosphate + CMP  (cytosol)
   Genes: WP_012056474.1

58. 2C-methyl-D-erythritol 2,4 cyclodiphosphate dehydratase
   2-C-methyl-D-erythritol 2,4-cyclodiphosphate + NADH => 1-hydroxy-2-methyl-2-(E)-butenyl 4-diphosphate + H2O + NAD+  (cytosol)
   Genes: WP_012056498.1

59. 1-hydroxy-2-methyl-2-(E)-butenyl 4-diphosphate reductase (dmpp), EC 1.17.1.2
   H+ + 1-hydroxy-2-methyl-2-(E)-butenyl 4-diphosphate + NADH => Dimethylallyl diphosphate + H2O + NAD+  (cytosol)
   Genes: WP_012057826.1

60. Dimethylallyltranstransferase, EC 2.5.1.1
   Dimethylallyl diphosphate + Isopentenyl diphosphate => Geranyl diphosphate + Diphosphate  (cytosol)
   Genes: WP_012057569.1

61. Geranyltranstransferase, EC 2.5.1.10
   Geranyl diphosphate + Isopentenyl diphosphate => Farnesyl diphosphate + Diphosphate  (cytosol)
   Genes: WP_012057569.1

62. Octaprenyl pyrophosphate synthase, EC 2.5.1.90
   Farnesyl diphosphate + 5 Isopentenyl diphosphate => All-trans-Octaprenyl diphosphate + 5 Diphosphate  (cytosol)

63. Undecaprenyl diphosphate synthase, EC 2.5.1, 2.5.1.31, 2.5.1.
   Farnesyl diphosphate + 8 Isopentenyl diphosphate => 8 Diphosphate + Undecaprenyl diphosphate  (cytosol)
   Genes: WP_012057487.1

64. 1-hydroxy-2-methyl-2-(E)-butenyl 4-diphosphate reductase (ipdp), EC 1.17.1.2
   H+ + 1-hydroxy-2-methyl-2-(E)-butenyl 4-diphosphate + NADH => H2O + Isopentenyl diphosphate + NAD+  (cytosol)
   Genes: WP_012057826.1

65. Thiazole phosphate synthesis
   ATP + L-Cysteine + 1-deoxy-D-xylulose 5-phosphate + L-Tyrosine => 4-Methyl-5-(2-phosphoethyl)-thiazole + L-Alanine + AMP + CO2 + H+ + H2O + Diphosphate + 4-Hydroxy-benzyl alcohol  (cytosol)
   Genes: WP_012057802.1

66. Glutamate-1-semialdehyde aminotransferase, EC 5.4.3.8
   L-Glutamate 1-semialdehyde <=> 5-Amino-4-oxopentanoate  (cytosol)
   Genes: WP_012056936.1

67. Porphobilinogen synthase, EC 4.2.1.24
   2 5-Amino-4-oxopentanoate => H+ + 2 H2O + Porphobilinogen  (cytosol)
   Genes: WP_012056934.1

68. Hydroxymethylbilane synthase, EC 4.3.1.8
   H2O + 4 Porphobilinogen => Hydroxymethylbilane + 4 Ammonium  (cytosol)
   Genes: WP_012056932.1

69. Uroporphyrinogen-III synthase, EC 4.2.1.75
   Hydroxymethylbilane => H2O + Uroporphyrinogen III  (cytosol)
   Genes: WP_012056933.1

70. Uroporphyrinogen methyltransferase, EC 2.1.1.107
   2 S-Adenosyl-L-methionine + Uroporphyrinogen III => 2 S-Adenosyl-L-homocysteine + Dihydrosirohydrochlorin + H+  (cytosol)
   Genes: WP_012056933.1 or WP_012056935.1

71. Sirohydrochlorin dehydrogenase (NAD), EC 1.3.1.76
   Dihydrosirohydrochlorin + NAD+ => H+ + NADH + Sirohydrochlorin  (cytosol)
   Genes: WP_012056935.1

72. Sirohydrochlorin ferrochelatase, EC 4.99.1.4
   Fe2+ + Sirohydrochlorin => 3 H+ + Siroheme  (cytosol)
   Genes: WP_012056935.1

73. Glutamyl-tRNA reductase, EC 1.2.1.70
   L-Glutamyl-tRNA(Glu) + H+ + NADPH => L-Glutamate 1-semialdehyde + NADP+ + TRNA (Glu)  (cytosol)
   Genes: WP_012056931.1

74. Glutamyl-tRNA synthetase, EC 6.1.1.24
   ATP + L-Glutamate + TRNA (Glu) => AMP + L-Glutamyl-tRNA(Glu) + Diphosphate  (cytosol)
   Genes: WP_012056305.1 or WP_012057389.1

Genes: WP_012057327.1, WP_041426137.1, WP_012056517.1, WP_012056274.1, WP_012057800.1, WP_012057083.1, WP_012056551.1, WP_012056284.1, WP_012056871.1, WP_012057771.1, WP_012057569.1, WP_012057826.1, WP_012056907.1, WP_077277062.1, WP_012058038.1, WP_012056278.1, WP_012056487.1, WP_041425928.1, WP_012056250.1, WP_012056936.1, WP_012057524.1, WP_012056931.1, WP_012056305.1, WP_012057389.1, WP_012056438.1, WP_012056759.1, WP_012056932.1, WP_041426257.1, WP_012056281.1, WP_012056498.1, WP_012056474.1, WP_012058115.1, WP_012057515.1, WP_012057715.1, WP_012057745.1, WP_012056325.1, WP_012057610.1, WP_041425919.1, WP_012056312.1, WP_012057787.1, WP_012057813.1, WP_012057571.1, WP_012057573.1, WP_012056934.1, WP_041426239.1, WP_012056744.1, WP_012057986.1, WP_012057786.1, WP_012056283.1, WP_012056285.1, WP_012056935.1, WP_012057802.1, WP_012057487.1, WP_012056933.1

Subsystem: Cofactor and Prosthetic Group Biosynthesis